Organism: Carpinus fangiana
Source: MapMan bin assignment (PLAZA 5.0)

Genes assigned to this bin (2):
- Cfa016826
- Cfa018196

MapMan bin: Protein modification > phosphorylation > TKL protein kinase superfamily > LRR-X protein kinase families > protein kinase (LRR-Xc)
Identifier: 18.4.1.10.3
Parent bin: Protein modification > phosphorylation > TKL protein kinase superfamily > LRR-X protein kinase families
